A KEGG organism pathway
Organism: Luteimicrobium xylanilyticum (Prokaryotes > Bacteria > Actinomycetota > Luteimicrobium)
Projected from a reference pathway through KEGG orthologs, so not all of it need apply to this organism.

Reaction sequence 1:
(1) Acetyl-CoA <=> Acetyl phosphate. Acetyl-CoA + Orthophosphate <=> CoA + Acetyl phosphate (R00230, EC 2.3.1.8). Catalysed by phosphate acetyltransferase: KDY119_00888.
(2) Acetyl phosphate <=> Acetate. ATP + Acetate <=> ADP + Acetyl phosphate (R00315, EC 2.7.2.1). Catalysed by acetate kinase: ackA (KDY119_00887).

Reaction sequence 2 (genes listed for only part of it):
(1) Acetyl-CoA => Pyruvate. Reaction R01196 or R10866. No gene is listed for this step.
(2) Pyruvate => Phosphoenolpyruvate. ATP + Pyruvate + Orthophosphate <=> AMP + Phosphoenolpyruvate + Diphosphate (R00206, EC 2.7.9.1). Catalysed by pyruvate, orthophosphate dikinase: ppdK (KDY119_00114).
(3) Phosphoenolpyruvate => Oxaloacetate. Orthophosphate + Oxaloacetate <=> H2O + Phosphoenolpyruvate + CO2 (R00345, EC 4.1.1.31). Catalysed by phosphoenolpyruvate carboxylase: KDY119_01028.
(4) Oxaloacetate => (S)-Malate. (S)-Malate + NAD+ <=> Oxaloacetate + NADH + H+ (R00342, EC 1.1.1.37). Catalysed by malate dehydrogenase: mdh1 (KDY119_00944).
(5) (S)-Malate <=> Fumarate. (S)-Malate <=> Fumarate + H2O (R01082, EC 4.2.1.2). Catalysed by fumarate hydratase, class II: fumC (KDY119_01067).
(6) Fumarate <=> Succinate. Quinone + Succinate <=> Hydroquinone + Fumarate (R02164, EC 1.3.5.1). Catalysed by succinate dehydrogenase flavoprotein subunit: sdhA (KDY119_01132); succinate dehydrogenase iron-sulfur subunit: sdhB (KDY119_01131); succinate dehydrogenase cytochrome b subunit: KDY119_01134; succinate dehydrogenase membrane anchor subunit: KDY119_01133.
(7) Succinate => Succinyl-CoA. ATP + Succinate + CoA <=> ADP + Orthophosphate + Succinyl-CoA (R00405, EC 6.2.1.5). Catalysed by succinyl-CoA synthetase alpha subunit: mtkB (KDY119_00928); succinyl-CoA synthetase beta subunit: sucC (KDY119_00927).
(8) Succinyl-CoA => 2-Oxoglutarate. Reaction R01197. No gene is listed for this step.
(9) 2-Oxoglutarate => Isocitrate. Isocitrate + NADP+ <=> 2-Oxoglutarate + CO2 + NADPH + H+ (R00267, EC 1.1.1.42). Catalysed by isocitrate dehydrogenase: idh1 (KDY119_00941).
(10) Isocitrate => cis-Aconitate. Isocitrate <=> cis-Aconitate + H2O (R01900, EC 4.2.1.3). Catalysed by aconitate hydratase A / 2-methylisocitrate dehydratase: acnA (KDY119_01964).
(11) cis-Aconitate => Citrate. Citrate <=> cis-Aconitate + H2O (R01325, EC 4.2.1.3). Catalysed by aconitate hydratase A / 2-methylisocitrate dehydratase: acnA.
(12) Citrate => (3S)-Citryl-CoA. Reaction R01322. No gene is listed for this step.
(13) (3S)-Citryl-CoA => Oxaloacetate + Acetyl-CoA. Reaction R00354. No gene is listed for this step.

Further reactions:
  Acetoacetyl-CoA => Acetyl-CoA. 2 Acetyl-CoA <=> CoA + Acetoacetyl-CoA (R00238, EC 2.3.1.9). Catalysed by acetyl-CoA C-acetyltransferase: KDY119_03204, atoB (KDY119_00175).
  10-Formyltetrahydrofolate => 5,10-Methenyltetrahydrofolate. 5,10-Methenyltetrahydrofolate + H2O <=> 10-Formyltetrahydrofolate + H+ (R01655, EC 3.5.4.9). Catalysed by methylenetetrahydrofolate dehydrogenase (NADP+) / methenyltetrahydrofolate cyclohydrolase: folD (KDY119_00956).
  5,10-Methenyltetrahydrofolate => 5,10-Methylenetetrahydrofolate. 5,10-Methylenetetrahydrofolate + NADP+ <=> 5,10-Methenyltetrahydrofolate + NADPH (R01220, EC 1.5.1.5). Catalysed by methylenetetrahydrofolate dehydrogenase (NADP+) / methenyltetrahydrofolate cyclohydrolase: folD.
  5,10-Methylenetetrahydrofolate => 5-Methyltetrahydrofolate. 5-Methyltetrahydrofolate + NAD+ <=> 5,10-Methylenetetrahydrofolate + NADH + H+ (R07168, EC 1.5.1.54). Catalysed by methylenetetrahydrofolate reductase (NADH): metF (KDY119_03686).
  Acetate => Acetyl-CoA. ATP + Acetate + CoA <=> AMP + Diphosphate + Acetyl-CoA (R00235, EC 6.2.1.1). Catalysed by acetyl-CoA synthetase: KDY119_02457, KDY119_00497.

The pathway described above: Carbon fixation pathways in prokaryotes - Luteimicrobium xylanilyticum
KEGG pathway lxl00720
Class: Metabolism > Energy metabolism

Carbon fixation is an important pathway for autotrophs living in various environments. Plants and cyanobacteria fix CO2 as organic compounds using solar energy mainly by the reductive pentose phosphate cycle (also called Calvin cycle, Calvin-Benson cycle, or Calvin-Benson-Bassham cycle). There are, at least, five additional carbon fixation pathways known to exist in autotrophic bacteria and archaea, which differ in reducing compounds, energy source, and oxygen sensitivity of enzymes. (i) The reductive citric acid cycle (Arnon-Buchanan cycle) is found in microaerophiles and anaerobes, such as green sulfur bacteria. In one complete turn of this cycle, four molecules of CO2 are fixed by the enzymes that are sensitive to oxygen, resulting in the production of one molecule of oxaloacetate, which is itself an intermediate of the cycle. (ii) The reductive acetyl-CoA pathway (Wood-Ljungdahl pathway) is found in strictly anaerobic bacteria and archaea (Proteobacteria, Planctomycetes, Spirochaetes, and Euryarchaeota), some of which are methane-forming. A bifunctional enzyme, carbon monoxide dehydrogenase/acetyl-CoA synthase, catalyzes the reactions from CO2 to CO and from CO2 to a methyl group, and then to generate acetyl-CoA. (iii) The 3-hydroxypropionate bicycle is found in some green non-sulphur bacteria of the family Chloroflexaceae. In one complete turn of this bicycle, three molecules of bicarbonate are converted into one molecule of pyruvate. In addition, this bicycle provides the secondary benefit of useful intermediates for biosynthesis: acetyl-CoA, glyoxylate, and succinyl-CoA. (iv) The hydroxypropionate-hydroxybutyrate cycle is found in aerobic Crenarchaeota, Acidianus, Metallosphaera, and Sulfolobales. Some of the intermediates and the carboxylation reactions are the same as in the 3-hydroxypropionate bicycle. One complete turn of this cycle generates two molecules of acetyl-CoA, one of which is reutilized in the the cycle and the other is removed for cell material biosynthesis. (v) The dicarboxylate-hydroxybutyrate cycle was named after its intermediates: succinate (a kind of dicarboxylate) and hydroxybutyrate. This cycle has been found only in Ignicoccus hospitals, a strictly anaerobic hyperthermophilic archaea. Recent genome study suggests that this cycle may exist in Desulfurococcales (to which Ignicoccus belongs) and Thermoproteales (a taxon close to the origin of archaea). The first half of the cycle, from acetyl-CoA to succinate-CoA, corresponds to the reductive citric acid cycle and the latter half of the cycle, from succinate-CoA to two molecules of acetyl-CoA, corresponds to the hydroxypropionate-hydroxybutyrate cycle.

Modules complete in this genome:
  Phosphate acetyltransferase-acetate kinase pathway, acetyl-CoA => acetate (M00579)
